Receptor: KISS1R
Organism: Callithrix jacchus

Ligands in cell-cell communication lists:
KISS1: listed by ConnectomeDB2025; inferred from the human pair; PMID 11385580, 11457843, 12879005, 15665093, 24900254